Pathway: One carbon pool by folate - Citrus x clementina (clementine)
KEGG pathway cic00670
Organism: Citrus x clementina (clementine) (Eukaryotes > Plants > Eudicots > Rue family)
Genes are placed on KEGG's reference pathway by orthology. The organism may not use every step.
Class: Metabolism > Metabolism of cofactors and vitamins

[C1-unit interconversion, prokaryotes (module M00140, partly present)]
(1) Tetrahydrofolate <=> 5,10-Methylenetetrahydrofolate. 5,10-Methylenetetrahydrofolate + Glycine + H2O <=> Tetrahydrofolate + L-Serine (R00945, EC 2.1.2.1). Catalysed by glycine hydroxymethyltransferase: CICLE_v10025372mg, CICLE_v10000656mg, CICLE_v10000875mg, CICLE_v10004902mg, CICLE_v10019689mg.
(2) 5,10-Methylenetetrahydrofolate <=> 5,10-Methenyltetrahydrofolate. Reaction R01220. No gene is listed for this step.
(3) 5,10-Methenyltetrahydrofolate <=> 10-Formyltetrahydrofolate. Reaction R01655. No gene is listed for this step.
(4) 10-Formyltetrahydrofolate <=> Tetrahydrofolate. Tetrahydrofolate + Formate + ATP <=> ADP + Orthophosphate + 10-Formyltetrahydrofolate (R00943, EC 6.3.4.3). Catalysed by formate--tetrahydrofolate ligase: CICLE_v10014585mg, CICLE_v10014598mg.

[Further reactions]
- Tetrahydrofolate <=> 5,10-Methylenetetrahydrofolate. [Protein]-S8-aminomethyldihydrolipoyllysine + Tetrahydrofolate <=> Dihydrolipoylprotein + 5,10-Methylenetetrahydrofolate + Ammonia (R04125, EC 2.1.2.10). Catalysed by glycine cleavage system T protein (aminomethyltransferase): CICLE_v10015433mg.
- 5,10-Methylenetetrahydrofolate <=> Dihydrofolate. dUMP + 5,10-Methylenetetrahydrofolate <=> Dihydrofolate + dTMP (R02101, EC 2.1.1.45). Catalysed by dihydrofolate reductase / thymidylate synthase: CICLE_v10028191mg.
- Dihydrofolate <=> Tetrahydrofolate. Tetrahydrofolate + NAD+ <=> Dihydrofolate + NADH + H+ (R00936, EC 1.5.1.3). Catalysed by dihydrofolate reductase: CICLE_v10002350mg; dihydrofolate reductase / thymidylate synthase: CICLE_v10028191mg.
- Dihydrofolate <=> Tetrahydrofolate. Tetrahydrofolate + NADP+ <=> Dihydrofolate + NADPH + H+ (R00939, EC 1.5.1.3). Catalysed by dihydrofolate reductase: CICLE_v10002350mg; dihydrofolate reductase / thymidylate synthase: CICLE_v10028191mg.
- 5,10-Methylenetetrahydrofolate => 5-Methyltetrahydrofolate. 5-Methyltetrahydrofolate + NAD+ <=> 5,10-Methylenetetrahydrofolate + NADH + H+ (R07168, EC 1.5.1.54). Catalysed by methylenetetrahydrofolate reductase (NADH): CICLE_v10019406mg.
- 5,10-Methenyltetrahydrofolate => Folinic acid. Folinic acid <=> 5,10-Methenyltetrahydrofolate + H2O (R02300, EC 2.1.2.10). Catalysed by glycine cleavage system T protein (aminomethyltransferase): CICLE_v10015433mg.
- Folinic acid => 5,10-Methenyltetrahydrofolate. ATP + Folinic acid + H+ <=> ADP + Orthophosphate + 5,10-Methenyltetrahydrofolate (R02301, EC 6.3.3.2). Catalysed by 5-formyltetrahydrofolate cyclo-ligase: CICLE_v10001828mg, CICLE_v10032272mg, CICLE_v10021875mg.
- 5,10-Methenyltetrahydrofolate => Tetrahydrofolate. 5'-Phosphoribosylglycinamide + 5,10-Methenyltetrahydrofolate + H2O <=> 5'-Phosphoribosyl-N-formylglycinamide + Tetrahydrofolate (R04326, EC 2.1.2.2). Catalysed by phosphoribosylglycinamide formyltransferase: CICLE_v10016118mg.
- 10-Formyltetrahydrofolate => Tetrahydrofolate. 10-Formyltetrahydrofolate + H2O <=> Formate + Tetrahydrofolate (R00944, EC 3.5.1.10). Catalysed by formyltetrahydrofolate deformylase: CICLE_v10020835mg.
- 10-Formyltetrahydrofolate => Tetrahydrofolate. L-Methionyl-tRNA + 10-Formyltetrahydrofolate <=> Tetrahydrofolate + N-Formylmethionyl-tRNA (R03940, EC 2.1.2.9). Catalysed by methionyl-tRNA formyltransferase: CICLE_v10013714mg.
- 10-Formyltetrahydrofolate <=> Tetrahydrofolate. 10-Formyltetrahydrofolate + 5'-Phosphoribosylglycinamide <=> Tetrahydrofolate + 5'-Phosphoribosyl-N-formylglycinamide (R04325, EC 2.1.2.2). Catalysed by phosphoribosylglycinamide formyltransferase: CICLE_v10016118mg.
- 10-Formyltetrahydrofolate <=> Tetrahydrofolate. 10-Formyltetrahydrofolate + 1-(5'-Phosphoribosyl)-5-amino-4-imidazolecarboxamide <=> Tetrahydrofolate + 1-(5'-Phosphoribosyl)-5-formamido-4-imidazolecarboxamide (R04560, EC 2.1.2.3). Catalysed by phosphoribosylaminoimidazolecarboxamide formyltransferase / IMP cyclohydrolase: CICLE_v10014669mg.
- Folate => Tetrahydrofolate. Tetrahydrofolate + 2 NAD+ <=> Folate + 2 NADH + 2 H+ (R00937, EC 1.5.1.3). Catalysed by dihydrofolate reductase: CICLE_v10002350mg; dihydrofolate reductase / thymidylate synthase: CICLE_v10028191mg.
- Folate => Tetrahydrofolate. Tetrahydrofolate + 2 NADP+ <=> Folate + 2 NADPH + 2 H+ (R00940, EC 1.5.1.3). Catalysed by dihydrofolate reductase: CICLE_v10002350mg; dihydrofolate reductase / thymidylate synthase: CICLE_v10028191mg.
- Folate <=> Dihydrofolate. Dihydrofolate + NAD+ <=> Folate + NADH + H+ (R02235, EC 1.5.1.3). Catalysed by dihydrofolate reductase: CICLE_v10002350mg; dihydrofolate reductase / thymidylate synthase: CICLE_v10028191mg.
- Folate <=> Dihydrofolate. Dihydrofolate + NADP+ <=> Folate + NADPH + H+ (R02236, EC 1.5.1.3). Catalysed by dihydrofolate reductase: CICLE_v10002350mg; dihydrofolate reductase / thymidylate synthase: CICLE_v10028191mg.

[Modules complete in this genome]
- Tetrahydrofolate biosynthesis, GTP => THF (M00126)
- Betaine biosynthesis, choline => betaine (M00555)
- Glycine cleavage system (M00621)
